Amino acids and related molecules in Nonomuraea maritima CGMCC 4 5681
Subsystem of EMBL GEMs Nonomuraea maritima CGMCC 4 5681, a genome-scale metabolic model of Nonomuraea maritima CGMCC 4 5681. It holds 14 reactions and 10 genes.
The model file names no subsystems; reactions are grouped by the subsystem or pathway that their identifiers have in BiGG, VMH, KEGG or MetaCyc, so a group may be only a fragment of its pathway.

1. Acetylornithine deacetylase (ACODA_1), EC 3.5.1.14, 3.5.1.16
   N2-Acetyl-L-ornithine + H2O -> Acetate + L Ornithine  (cytosol)

2. N6 acetyl LL 2 6 diaminoheptanedioate amidohydrolase (ADPDA)
   H2O + N6 Acetyl LL 2 6 diaminopimelate <-> LL-2,6-Diaminoheptanedioate + Acetate  (cytosol)
   Genes: WP_090761597.1

3. Ornithine transaminase (ORNTA_1), EC 2.6.1.13
   2-Oxoglutarate + L Ornithine -> L-Glutamate + L-Glutamate 5-semialdehyde  (cytosol)
   Genes: WP_090759004.1

4. Acetyl L L diaminopimelate aminotransferase (APTA1i)
   L-Glutamate + N Acetyl L 2 amino 6 oxopimelate -> 2-Oxoglutarate + N6 Acetyl LL 2 6 diaminopimelate  (cytosol)
   Genes: WP_090771052.1

5. Tetrahydrodipicolinate acetyltransferase (APATi), EC 2.3.1.-, 2.3.1.89
   Acetyl-CoA + H2O + 2,3,4,5-Tetrahydrodipicolinate -> Coenzyme A + N Acetyl L 2 amino 6 oxopimelate  (cytosol)

6. D alanyl aminopeptidase (DAAOP), EC 3.4.13.22
   D-Alanyl-D-alanine + H2O -> 2 D-Alanine  (extracellular space)
   Genes: WP_090760568.1

7. Dihydroxy acid dehydratase  2 3 dihydroxy 3 methylpentanoate (DHAD3)
   (R)-2,3-Dihydroxy-3-methylpentanoate -> H2O + R 2 Oxo 3 methylpentanoate  (cytosol)
   Genes: WP_090773048.1

8. Isoleucine dehydrogenase (ILEDHr), EC 1.4.1.20, 1.4.1.9
   H2O + L-Isoleucine + Nicotinamide adenine dinucleotide <-> H+ + Nicotinamide adenine dinucleotide - reduced + Ammonium + R 2 Oxo 3 methylpentanoate  (cytosol)
   Genes: WP_090770893.1

9. Gamma glutamyltransferase (GGTAe2), EC 3.4.19, 3.4.19.13
   Reduced glutathione + H2O <-> Cys-Gly + L-Glutamate  (extracellular space)
   Genes: WP_090762340.1

10. Imidazolonepropionase (IZPN_1), EC 3.5.2, 3.5.2.7
   H2O + 4-Imidazolone-5-propanoate -> N-Formimidoyl-L-glutamate  (cytosol)
   Genes: WP_090762850.1

11. 5 deoxyribos 5 ylhomocysteinase (RHCYS), EC 4.4.1.21
   H2O + S-Ribosyl-L-homocysteine -> L-Homocysteine + D-Ribose  (cytosol)

12. Tryptophanase  L cysteine (TRPAS1), EC 4.4.1.1, 4.4.1.28, 4.4.1.8
   L-Cysteine + H2O -> H+ + Hydrogen sulfide + Ammonium + Pyruvate  (cytosol)
   Genes: WP_090758364.1

13. L methionine R oxide reductase  trdrd (METSR_R1)
   Reduced thioredoxin + L methionine R oxide -> H2O + L-Methionine + Oxidized thioredoxin  (cytosol)
   Genes: WP_090758481.1

14. L methionine R oxide  H2O2 (METSR_R2)
   Hydrogen peroxide + L-Methionine -> H2O + L methionine R oxide  (cytosol)
   Genes: WP_090758481.1